# Nutrient uptake > nitrogen assimilation > systemic nitrogen signalling > CEP-receptor kinase (CEPR)

Organism: Cucumis sativus
Source: MapMan bin assignment (MapMan store resource 536)

Genes assigned to this bin (3):
- csav3_6g004690
- csav3_2g030560
- csav3_3g048330

Identifier: 25.1.1.2
Parent bin: Nutrient uptake > nitrogen assimilation > systemic nitrogen signalling
